One subsystem of ecModel_batch_improved (Yeast-Species-GEMs, ec_Kluyveromyces_marxianus_GEM), a genome-scale metabolic model of Kluyveromyces marxianus: 427 reactions and 183 genes (part 3 of 3).

287. N-acteylglutamate synthase (arm)
   acetyl-CoA + L-glutamate => pmet_r_0761  (mitochondrion)
   Genes: W0T778_KLUMD or W0TCW7_KLUMD

288. N-acteylglutamate synthase (No1)
   pmet_r_0761 [mitochondrion] + 1.1273e-06 prot_W0T778 [cytoplasm] => coenzyme A [mitochondrion] + H+ [mitochondrion] + N-acetyl-L-glutamate [mitochondrion]
   Genes: W0T778_KLUMD

289. acetylglutamate kinase, EC 1.2.1.38, 2.7.2.8
   ATP + N-acetyl-L-glutamate => ADP + N-acetyl-L-gamma-glutamyl phosphate  (mitochondrion)
   Genes: W0TG27_KLUMD

290. N-acetyl-g-glutamyl-phosphate reductase, EC 1.2.1.38, 2.7.2.8
   H+ + N-acetyl-L-gamma-glutamyl phosphate + NADPH => 2-acetamido-5-oxopentanoate + NADP(+) + phosphate  (mitochondrion)
   Genes: W0TG27_KLUMD

291. aldehyde dehydrogenase (acetylaldehyde, NADP), EC 1.2.1.5
   acetaldehyde + H2O + NADP(+) => acetate + 2 H+ + NADPH  (mitochondrion)
   Genes: W0TCX8_KLUMD or W0T8F8_KLUMD or W0TBN1_KLUMD

292. aldehyde dehydrogenase (indole-3-acetaldehyde, NADP), EC 1.2.1.5
   H2O + indol-3-ylacetaldehyde + NADP(+) => 2 H+ + indole-3-acetate + NADPH  (mitochondrion)
   Genes: W0TCX8_KLUMD or W0T8F8_KLUMD or W0TBN1_KLUMD

293. isocitrate dehydrogenase (arm)
   isocitrate + NADP(+) => pmet_r_2131  (mitochondrion)
   Genes: W0TEG4_KLUMD or W0TBI1_KLUMD

294. isocitrate dehydrogenase (No1)
   4.7646e-06 prot_W0TEG4 [cytoplasm] + pmet_r_2131 [mitochondrion] => 2-oxoglutarate [mitochondrion] + carbon dioxide [mitochondrion] + NADPH [mitochondrion]
   Genes: W0TEG4_KLUMD

295. isocitrate dehydrogenase (No2)
   4.7646e-06 prot_W0TBI1 [cytoplasm] + pmet_r_2131 [mitochondrion] => 2-oxoglutarate [mitochondrion] + carbon dioxide [mitochondrion] + NADPH [mitochondrion]
   Genes: W0TBI1_KLUMD

296. N-acteylglutamate synthase (reversible) (arm)
   coenzyme A + H+ + N-acetyl-L-glutamate => pmet_r_0761_REV  (mitochondrion)
   Genes: W0T778_KLUMD or W0TCW7_KLUMD

297. N-acteylglutamate synthase (reversible) (No1)
   1.1273e-06 prot_W0T778 [cytoplasm] + pmet_r_0761_REV [mitochondrion] => acetyl-CoA [mitochondrion] + L-glutamate [mitochondrion]
   Genes: W0T778_KLUMD

298. hydroxymethylglutaryl CoA synthase (No1)
   acetoacetyl-CoA [mitochondrion] + acetyl-CoA [mitochondrion] + H2O [mitochondrion] + 6.03865e-05 prot_W0TFZ8 [cytoplasm] => 3-hydroxy-3-methylglutaryl-CoA [mitochondrion] + coenzyme A [mitochondrion] + H+ [mitochondrion]
   Genes: W0TFZ8_KLUMD

299. ornithine transacetylase (No1)
   L-glutamate [mitochondrion] + N(2)-acetyl-L-ornithine [mitochondrion] + 1.1273e-06 prot_W0TCW7 [cytoplasm] => N-acetyl-L-glutamate [mitochondrion] + ornithine [mitochondrion]
   Genes: W0TCW7_KLUMD

300. N-acteylglutamate synthase (reversible) (No2)
   1.1273e-06 prot_W0TCW7 [cytoplasm] + pmet_r_0761_REV [mitochondrion] => acetyl-CoA [mitochondrion] + L-glutamate [mitochondrion]
   Genes: W0TCW7_KLUMD

301. N-acteylglutamate synthase (No2)
   pmet_r_0761 [mitochondrion] + 1.1273e-06 prot_W0TCW7 [cytoplasm] => coenzyme A [mitochondrion] + H+ [mitochondrion] + N-acetyl-L-glutamate [mitochondrion]
   Genes: W0TCW7_KLUMD

302. malate dehydrogenase (reversible) (No1)
   H+ [mitochondrion] + NADH [mitochondrion] + oxaloacetate [mitochondrion] + 6.101e-08 prot_W0TEG9 [cytoplasm] => (S)-malate [mitochondrion] + NAD [mitochondrion]
   Genes: W0TEG9_KLUMD

303. cis-aconitate(3-) to isocitrate (reversible) (arm)
   isocitrate => pmet_r_0280_REV  (mitochondrion)
   Genes: W0T7K6_KLUMD or W0T2Z0_KLUMD

304. cis-aconitate(3-) to isocitrate (reversible) (No1)
   1.382e-10 prot_W0T7K6 [cytoplasm] + pmet_r_0280_REV [mitochondrion] => cis-aconitate [mitochondrion] + H2O [mitochondrion]
   Genes: W0T7K6_KLUMD

305. citrate to cis-aconitate(3-) (reversible) (arm)
   cis-aconitate + H2O => pmet_r_0302_REV  (mitochondrion)
   Genes: W0T7K6_KLUMD or W0T2Z0_KLUMD

306. citrate to cis-aconitate(3-) (reversible) (No1)
   1.382e-10 prot_W0T7K6 [cytoplasm] + pmet_r_0302_REV [mitochondrion] => citrate [mitochondrion]
   Genes: W0T7K6_KLUMD

307. citrate to cis-aconitate(3-) (reversible) (No2)
   1.382e-10 prot_W0T2Z0 [cytoplasm] + pmet_r_0302_REV [mitochondrion] => citrate [mitochondrion]
   Genes: W0T2Z0_KLUMD

308. cis-aconitate(3-) to isocitrate (reversible) (No2)
   1.382e-10 prot_W0T2Z0 [cytoplasm] + pmet_r_0280_REV [mitochondrion] => cis-aconitate [mitochondrion] + H2O [mitochondrion]
   Genes: W0T2Z0_KLUMD

309. cis-aconitate(3-) to isocitrate (No2)
   pmet_r_0280 [mitochondrion] + 1.382e-10 prot_W0T2Z0 [cytoplasm] => isocitrate [mitochondrion]
   Genes: W0T2Z0_KLUMD

310. citrate to cis-aconitate(3-) (No2)
   1.382e-10 prot_W0T2Z0 [cytoplasm] + pmet_r_0302 [mitochondrion] => cis-aconitate [mitochondrion] + H2O [mitochondrion]
   Genes: W0T2Z0_KLUMD

311. acetyl-CoA synthetase (No2)
   4.1708e-06 prot_W0TC09 [cytoplasm] + pmet_r_0113 [mitochondrion] => acetyl-CoA [mitochondrion] + AMP [mitochondrion] + diphosphate [mitochondrion]
   Genes: W0TC09_KLUMD

312. aldehyde dehydrogenase (indole-3-acetaldehyde, NAD), EC 1.2.1.5
   H2O + indol-3-ylacetaldehyde + NAD => 2 H+ + indole-3-acetate + NADH  (mitochondrion)
   Genes: W0TCX8_KLUMD or W0T8F8_KLUMD or W0TBN1_KLUMD

313. aldehyde dehydrogenase (isoamyl alcohol, NAD), EC 1.1.1.1
   3-methylbutanal + H+ + NADH => isoamylol + NAD  (mitochondrion)
   Genes: W0TG45_KLUMD or W0TDP8_KLUMD or W0TDP8_KLUMD or W0TG45_KLUMD

314. aldehyde dehydrogenase (isobutyl alcohol, NAD), EC 1.1.1.1
   H+ + isobutyraldehyde + NADH => isobutanol + NAD  (mitochondrion)
   Genes: W0TG45_KLUMD or W0TDP8_KLUMD or W0TDP8_KLUMD or W0TG45_KLUMD

315. aldehyde dehydrogenase (tryptophol, NAD), EC 1.1.1.1
   H+ + indol-3-ylacetaldehyde + NADH => NAD + tryptophol  (mitochondrion)
   Genes: W0TG45_KLUMD or W0TDP8_KLUMD or W0TDP8_KLUMD or W0TG45_KLUMD

316. Aminobutyraldehyde dehydrogenase, EC 1.2.1.5
   4-aminobutanal + H2O + NAD => gamma-aminobutyrate + 2 H+ + NADH  (mitochondrion)
   Genes: W0TCX8_KLUMD or W0T8F8_KLUMD or W0TBN1_KLUMD

317. C-4 methyl sterol oxidase, EC 1.14.13.72
   4alpha-methylzymosterol + H+ + NADPH + oxygen => H2O + NADP(+) + zymosterol intermediate 1a  (cytoplasm)
   Genes: W0TD26_KLUMD

318. C-4 methyl sterol oxidase, EC 1.14.13.72
   H+ + NADPH + oxygen + zymosterol intermediate 1a => 2 H2O + NADP(+) + zymosterol intermediate 1b  (cytoplasm)
   Genes: W0TD26_KLUMD

319. C-4 methyl sterol oxidase, EC 1.14.13.72
   H+ + NADPH + oxygen + zymosterol intermediate 1b => H2O + NADP(+) + zymosterol intermediate 1c  (cytoplasm)
   Genes: W0TD26_KLUMD

320. C-s24 sterol reductase, EC 1.3.1.71
   ergosta-5,7,22,24(28)-tetraen-3beta-ol + H+ + NADPH => ergosterol + NADP(+)  (endoplasmic reticulum)
   Genes: W0TAM6_KLUMD

321. catalase, EC 1.11.1.6
   2 hydrogen peroxide => 2 H2O + oxygen  (peroxisome)
   Genes: W0TF45_KLUMD

322. cysteine synthase, EC 2.5.1.47, 2.5.1.49
   hydrogen sulfide + O-acetyl-L-serine => acetate + H+ + L-cysteine  (cytoplasm)
   Genes: W0T8A1_KLUMD

323. L-allo-threonine aldolase, EC 4.1.2.48
   L-allothreonine => acetaldehyde + L-glycine  (cytoplasm)
   Genes: W0T828_KLUMD

324. L-threonine deaminase, EC 4.3.1.17, 4.3.1.19
   L-threonine => 2-oxobutanoate + ammonium  (cytoplasm)
   Genes: W0T6Q1_KLUMD or W0T2K0_KLUMD

325. squalene epoxidase (NAD), EC 1.14.14.17
   H+ + NADH + oxygen + squalene => (S)-2,3-epoxysqualene + H2O + NAD  (endoplasmic reticulum)
   Genes: W0TBM3_KLUMD

326. squalene epoxidase (NADP), EC 1.14.14.17
   H+ + NADPH + oxygen + squalene => (S)-2,3-epoxysqualene + H2O + NADP(+)  (endoplasmic reticulum)
   Genes: W0TBM3_KLUMD

327. threonine aldolase, EC 4.1.2.48
   L-threonine => acetaldehyde + L-glycine  (cytoplasm)
   Genes: W0T828_KLUMD

328. 3-oxoacyl-ACP reductase (3-hydroxybutanoyl-ACP), EC 1.1.1.100
   H+ + NADPH + acetoacetyl-ACP => NADP(+) + 3-hydroxybutanoyl-ACP  (mitochondrion)
   Genes: Kluyveromyces_marxianus@Seq_1186

329. 3-oxoacyl-ACP reductase (3-hydroxyhexanoyl-ACP), EC 1.1.1.100
   H+ + NADPH + 3-oxo-hexanoyl-ACP => NADP(+) + 3-hydroxyhexanoyl-ACP  (mitochondrion)
   Genes: Kluyveromyces_marxianus@Seq_1186

330. 3-oxoacyl-ACP reductase (3-hydroxyoctanoyl-ACP), EC 1.1.1.100
   H+ + NADPH + 3-oxo-octanoyl-ACP => NADP(+) + 3-hydroxyoctanoyl-ACP  (mitochondrion)
   Genes: Kluyveromyces_marxianus@Seq_1186

331. acetyl-CoA C-acyltransferase (acetyl-CoA), EC 2.3.1.16
   coenzyme A + acetoacetyl-CoA => 2 acetyl-CoA  (peroxisome)
   Genes: W0T6J0_KLUMD

332. acetyl-CoA C-acyltransferase (butanoyl-CoA), EC 2.3.1.16
   coenzyme A + 3-oxohexanoyl-CoA => acetyl-CoA + butanoyl-CoA  (peroxisome)
   Genes: W0T6J0_KLUMD

333. acetyl-CoA C-acyltransferase (hexanoyl-CoA), EC 2.3.1.16
   coenzyme A + 3-oxooctanoyl-CoA => acetyl-CoA + hexanoyl-CoA  (peroxisome)
   Genes: W0T6J0_KLUMD

334. acetyl-CoA C-acyltransferase (stearoyl-CoA), EC 2.3.1.16
   coenzyme A + 3-oxoicosanoyl-CoA => acetyl-CoA + stearoyl-CoA  (peroxisome)
   Genes: W0T6J0_KLUMD

335. acetyl-CoA C-acyltransferase (icosanoyl-CoA), EC 2.3.1.16
   coenzyme A + 3-oxodocosanoyl-CoA => acetyl-CoA + icosanoyl-CoA  (peroxisome)
   Genes: W0T6J0_KLUMD

336. acetyl-CoA C-acyltransferase (docosanoyl-CoA), EC 2.3.1.16
   coenzyme A + 3-oxotetracosanoyl-CoA => acetyl-CoA + docosanoyl-CoA  (peroxisome)
   Genes: W0T6J0_KLUMD

337. acetyl-CoA C-acyltransferase (cis-tetradec-7-enoyl-CoA), EC 2.3.1.16
   coenzyme A + 3-oxo-cis-hexadec-9-enoyl-CoA => acetyl-CoA + cis-tetradec-7-enoyl-CoA  (peroxisome)
   Genes: W0T6J0_KLUMD

338. acetyl-CoA C-acyltransferase (cis-dodec-5-enoyl-CoA), EC 2.3.1.16
   coenzyme A + 3-oxo-cis-tetradec-7-enoyl-CoA => acetyl-CoA + cis-dodec-5-enoyl-CoA  (peroxisome)
   Genes: W0T6J0_KLUMD

339. acetyl-CoA C-acyltransferase (cis-dec-3-enoyl-CoA), EC 2.3.1.16
   coenzyme A + 3-oxo-cis-dodec-5-enoyl-CoA => acetyl-CoA + cis-dec-3-enoyl-CoA  (peroxisome)
   Genes: W0T6J0_KLUMD

340. acetyl-CoA C-acyltransferase (cis-hexadec-7-enoyl-CoA), EC 2.3.1.16
   coenzyme A + 3-oxo-cis-octadec-9-enoyl-CoA => acetyl-CoA + cis-hexadec-7-enoyl-CoA  (peroxisome)
   Genes: W0T6J0_KLUMD

341. acetyl-CoA C-acyltransferase (cis-tetradec-5-enoyl-CoA), EC 2.3.1.16
   coenzyme A + 3-oxo-cis-hexadec-7-enoyl-CoA => acetyl-CoA + cis-tetradec-5-enoyl-CoA  (peroxisome)
   Genes: W0T6J0_KLUMD

342. acetyl-CoA C-acyltransferase (cis-dodec-3-enoyl-CoA), EC 2.3.1.16
   coenzyme A + 3-oxo-cis-tetradec-5-enoyl-CoA => acetyl-CoA + cis-dodec-3-enoyl-CoA  (peroxisome)
   Genes: W0T6J0_KLUMD

343. 2-deoxy-D-arabino-heptulosonate 7-phosphate synthetase (No1)
   D-erythrose 4-phosphate [mitochondrion] + H2O [mitochondrion] + phosphoenolpyruvate [mitochondrion] + 2.3742e-05 prot_W0TBD2 [cytoplasm] => 7-phospho-2-dehydro-3-deoxy-D-arabino-heptonic acid [mitochondrion] + phosphate [mitochondrion]
   Genes: W0TBD2_KLUMD

344. 2-oxo-4-methyl-3-carboxypentanoate decarboxylation (No1)
   (2S)-2-isopropyl-3-oxosuccinate + H+ + 2.2474e-07 prot_W0T5N8 => 4-methyl-2-oxopentanoate + carbon dioxide  (cytoplasm)
   Genes: W0T5N8_KLUMD

345. 2-oxo-4-methyl-3-carboxypentanoate decarboxylation (No1)
   (2S)-2-isopropyl-3-oxosuccinate [mitochondrion] + H+ [mitochondrion] + 2.2474e-07 prot_W0T5N8 [cytoplasm] => 4-methyl-2-oxopentanoate [mitochondrion] + carbon dioxide [mitochondrion]
   Genes: W0T5N8_KLUMD

346. acetolactate synthase (arm)
   H+ + 2 pyruvate => pmet_r_0097  (mitochondrion)
   Genes: (W0T8S2_KLUMD and W0T7M0_KLUMD) or W0T7M0_KLUMD

347. acetolactate synthase (No1)
   3.4507e-05 prot_W0T7M0 [cytoplasm] + 3.4507e-05 prot_W0T8S2 [cytoplasm] + pmet_r_0097 [mitochondrion] => 2-acetyllactic acid [mitochondrion] + carbon dioxide [mitochondrion]
   Genes: W0T8S2_KLUMD and W0T7M0_KLUMD

348. acetohydroxy acid isomeroreductase (No1)
   2-acetyllactic acid [mitochondrion] + H+ [mitochondrion] + NADPH [mitochondrion] + 0.00039683 prot_W0TAV6 [cytoplasm] => (R)-2,3-dihydroxy-3-methylbutanoate [mitochondrion] + NADP(+) [mitochondrion]
   Genes: W0TAV6_KLUMD

349. dihydroxy-acid dehydratase (2,3-dihydroxy-3-methylbutanoate), EC 4.2.1.9
   (R)-2,3-dihydroxy-3-methylbutanoate => 3-methyl-2-oxobutanoate + H2O  (mitochondrion)
   Genes: W0TB52_KLUMD

350. acetolactate synthase (No2)
   3.4507e-05 prot_W0T7M0 [cytoplasm] + pmet_r_0097 [mitochondrion] => 2-acetyllactic acid [mitochondrion] + carbon dioxide [mitochondrion]
   Genes: W0T7M0_KLUMD

351. acetyl-CoA synthetase nuclear (arm)
   acetate + ATP + coenzyme A => pmet_r_0114  (nucleus)
   Genes: W0T8F1_KLUMD or W0TC09_KLUMD

352. acetyl-CoA synthetase nuclear (No1)
   4.1708e-06 prot_W0T8F1 [cytoplasm] + pmet_r_0114 [nucleus] => acetyl-CoA [nucleus] + AMP [nucleus] + diphosphate [nucleus]
   Genes: W0T8F1_KLUMD

353. homocitrate synthase, EC 2.3.3.14
   2-oxoglutarate + acetyl-CoA + H2O => coenzyme A + H+ + homocitrate  (nucleus)
   Genes: W0TI30_KLUMD or W0TI30_KLUMD

354. acetyl-CoA synthetase nuclear (No2)
   4.1708e-06 prot_W0TC09 [cytoplasm] + pmet_r_0114 [nucleus] => acetyl-CoA [nucleus] + AMP [nucleus] + diphosphate [nucleus]
   Genes: W0TC09_KLUMD

355. adenylate kinase (arm)
   AMP + ATP => pmet_r_0148  (cytoplasm)
   Genes: W0TDU0_KLUMD or W0T6D1_KLUMD

356. adenylate kinase (No1)
   pmet_r_0148 + 5.5556e-06 prot_W0TDU0 => 2 ADP  (cytoplasm)
   Genes: W0TDU0_KLUMD

357. adenylate kinase (No2)
   pmet_r_0148 + 5.5556e-06 prot_W0T6D1 => 2 ADP  (cytoplasm)
   Genes: W0T6D1_KLUMD

358. aldehyde dehydrogenase (2-phenylethanol, NAD) (arm)
   H+ + NADH + phenylacetaldehyde => pmet_r_0169  (cytoplasm)
   Genes: W0TFU0_KLUMD or W0TG45_KLUMD or W0TDP8_KLUMD or W0TDP8_KLUMD or W0TG45_KLUMD

359. aldehyde dehydrogenase (2-phenylethanol, NAD) (No1)
   8.0515e-06 prot_W0TFU0 + pmet_r_0169 => 2-phenylethanol + NAD  (cytoplasm)
   Genes: W0TFU0_KLUMD

360. aldehyde dehydrogenase (2-phenylethanol, NAD) (No2)
   8.0515e-06 prot_W0TG45 + pmet_r_0169 => 2-phenylethanol + NAD  (cytoplasm)
   Genes: W0TG45_KLUMD

361. aldehyde dehydrogenase (2-phenylethanol, NAD) (No3)
   8.0515e-06 prot_W0TDP8 + pmet_r_0169 => 2-phenylethanol + NAD  (cytoplasm)
   Genes: W0TDP8_KLUMD

362. catalase (No1)
   2 hydrogen peroxide + 2.2222e-09 prot_W0TDD2 => 2 H2O + oxygen  (cytoplasm)
   Genes: W0TDD2_KLUMD

363. formaldehyde dehydrogenase (No1)
   formaldehyde + glutathione + NAD + 3.1458e-06 prot_W0TFU0 => H+ + NADH + S-formylglutathione  (cytoplasm)
   Genes: W0TFU0_KLUMD

364. hexokinase (D-fructose:ATP) (No1)
   ATP + D-fructose + 4.9781e-06 prot_W0TF55 => ADP + D-fructose 6-phosphate + H+  (cytoplasm)
   Genes: W0TF55_KLUMD

365. hexokinase (D-glucose:ATP) (arm)
   ATP + D-glucose => pmet_r_0534  (cytoplasm)
   Genes: W0T3P9_KLUMD or W0TF55_KLUMD

366. hexokinase (D-glucose:ATP) (No1)
   pmet_r_0534 + 4.9781e-06 prot_W0T3P9 => ADP + D-glucose 6-phosphate + H+  (cytoplasm)
   Genes: W0T3P9_KLUMD

367. hexokinase (D-glucose:ATP) (No2)
   4.9781e-06 prot_W0TF55 + pmet_r_0534 => ADP + D-glucose 6-phosphate + H+  (cytoplasm)
   Genes: W0TF55_KLUMD

368. hexokinase (D-mannose:ATP) (No1)
   ATP + D-mannose + 4.9781e-06 prot_W0TF55 => ADP + D-mannose 6-phosphate + H+  (cytoplasm)
   Genes: W0TF55_KLUMD

369. isocitrate dehydrogenase (NADP+), peroxisomal (arm)
   isocitrate + NADP(+) => pmet_r_0661  (peroxisome)
   Genes: W0TEG4_KLUMD or W0TBI1_KLUMD

370. isocitrate dehydrogenase (NADP+), peroxisomal (No1)
   4.7646e-06 prot_W0TEG4 [cytoplasm] + pmet_r_0661 [peroxisome] => 2-oxoglutarate [peroxisome] + carbon dioxide [peroxisome] + NADPH [peroxisome]
   Genes: W0TEG4_KLUMD

371. aspartate transaminase, EC 2.6.1.1
   2-oxoglutarate + L-aspartate => L-glutamate + oxaloacetate  (peroxisome)
   Genes: W0T8Z5_KLUMD

372. tyrosine transaminase, EC 2.6.1.1
   3-(4-hydroxyphenyl)pyruvate + L-glutamate => 2-oxoglutarate + L-tyrosine  (peroxisome)
   Genes: W0T8Z5_KLUMD

373. L-erythro-4-hydroxyglutamate:2-oxoglutarate aminotransferase, EC 2.6.1.1
   2-oxoglutarate + erythro-4-hydroxy-L-glutamic acid => 4-hydroxy-2-oxoglutarate + L-glutamate  (peroxisome)
   Genes: W0T8Z5_KLUMD

374. aspartate transaminase (reversible), EC 2.6.1.1
   L-glutamate + oxaloacetate => 2-oxoglutarate + L-aspartate  (peroxisome)
   Genes: W0T8Z5_KLUMD

375. malate dehydrogenase, peroxisomal (reversible) (No1)
   H+ [peroxisome] + NADH [peroxisome] + oxaloacetate [peroxisome] + 6.101e-08 prot_W0TD84 [cytoplasm] => (S)-malate [peroxisome] + NAD [peroxisome]
   Genes: W0TD84_KLUMD

376. malate dehydrogenase, peroxisomal (No1)
   (S)-malate [peroxisome] + NAD [peroxisome] + 1.5432e-05 prot_W0TD84 [cytoplasm] => H+ [peroxisome] + NADH [peroxisome] + oxaloacetate [peroxisome]
   Genes: W0TD84_KLUMD

377. isocitrate dehydrogenase (NADP+), peroxisomal (No2)
   4.7646e-06 prot_W0TBI1 [cytoplasm] + pmet_r_0661 [peroxisome] => 2-oxoglutarate [peroxisome] + carbon dioxide [peroxisome] + NADPH [peroxisome]
   Genes: W0TBI1_KLUMD

378. L-hydroxyproline reductase (NADP) (No1)
   1-pyrroline-3-hydroxy-5-carboxylic acid + 2 H+ + NADPH + 4.0026e-07 prot_W0TED6 => L-proline + NADP(+)  (cytoplasm)
   Genes: W0TED6_KLUMD

379. L-threonine deaminase (No1)
   L-threonine [mitochondrion] + 9.6787e-07 prot_W0TDS0 [cytoplasm] => 2-oxobutanoate [mitochondrion] + ammonium [mitochondrion]
   Genes: W0TDS0_KLUMD

380. 2-aceto-2-hydroxybutanoate synthase (arm)
   2-oxobutanoate + H+ + pyruvate => pmet_r_0016  (mitochondrion)
   Genes: (W0T8S2_KLUMD and W0T7M0_KLUMD) or W0T7M0_KLUMD

381. 2-aceto-2-hydroxybutanoate synthase (No1)
   pmet_r_0016 [mitochondrion] + 1.7253e-05 prot_W0T7M0 [cytoplasm] + 1.7253e-05 prot_W0T8S2 [cytoplasm] => (S)-2-acetyl-2-hydroxybutanoate [mitochondrion] + carbon dioxide [mitochondrion]
   Genes: W0T8S2_KLUMD and W0T7M0_KLUMD

382. ketol-acid reductoisomerase (2-aceto-2-hydroxybutanoate) (No1)
   (S)-2-acetyl-2-hydroxybutanoate [mitochondrion] + H+ [mitochondrion] + NADPH [mitochondrion] + 0.00039683 prot_W0TAV6 [cytoplasm] => (2R,3R)-2,3-dihydroxy-3-methylpentanoate [mitochondrion] + NADP(+) [mitochondrion]
   Genes: W0TAV6_KLUMD

383. dihydroxy-acid dehydratase (2,3-dihydroxy-3-methylpentanoate), EC 4.2.1.9
   (2R,3R)-2,3-dihydroxy-3-methylpentanoate => (S)-3-methyl-2-oxopentanoate + H2O  (mitochondrion)
   Genes: W0TB52_KLUMD

384. 2-aceto-2-hydroxybutanoate synthase (No2)
   pmet_r_0016 [mitochondrion] + 1.7253e-05 prot_W0T7M0 [cytoplasm] => (S)-2-acetyl-2-hydroxybutanoate [mitochondrion] + carbon dioxide [mitochondrion]
   Genes: W0T7M0_KLUMD

385. lanosterol synthase (No1)
   (S)-2,3-epoxysqualene + 7.6947e-07 prot_W0T9Z7 => lanosterol  (cytoplasm)
   Genes: W0T9Z7_KLUMD

386. cytochrome P450 lanosterol 14-alpha-demethylase (NADP) (No1)
   2 H+ + lanosterol + 3 NADPH + 3 oxygen + 8.1699e-05 prot_W0T800 + 8.1699e-05 prot_W0TA79 => 4,4-dimethyl-5alpha-cholesta-8,14,24-trien-3beta-ol + formate + 4 H2O + 3 NADP(+)  (cytoplasm)
   Genes: W0TA79_KLUMD and W0T800_KLUMD

387. C-14 sterol reductase, EC 1.3.1.70
   4,4-dimethyl-5alpha-cholesta-8,14,24-trien-3beta-ol + H+ + NADPH => 14-demethyllanosterol + NADP(+)  (cytoplasm)
   Genes: W0TG18_KLUMD

388. C-4 sterol methyl oxidase (4,4-dimethylzymosterol), EC 1.14.13.72
   14-demethyllanosterol + 3 H+ + 3 NADPH + 3 oxygen => 4beta-methylzymosterol-4alpha-carboxylic acid + 4 H2O + 3 NADP(+)  (cytoplasm)
   Genes: W0TD26_KLUMD

389. C-3 sterol dehydrogenase (4-methylzymosterol), EC 1.1.1.170
   4beta-methylzymosterol-4alpha-carboxylic acid + NAD => 3-dehydro-4-methylzymosterol + carbon dioxide + H+ + NADH  (cytoplasm)
   Genes: W0T9G1_KLUMD

390. nucleoside diphosphate kinase (No1)
   ATP + dADP + 1.3323e-07 prot_W0T4F5 => ADP + dATP  (cytoplasm)
   Genes: W0T4F5_KLUMD

391. nucleoside diphosphate kinase (No1)
   ATP + dCDP + 1.3323e-07 prot_W0T4F5 => ADP + dCTP  (cytoplasm)
   Genes: W0T4F5_KLUMD

392. nucleoside diphosphate kinase (No1)
   ATP + dGDP + 1.3323e-07 prot_W0T4F5 => ADP + dGTP  (cytoplasm)
   Genes: W0T4F5_KLUMD

393. nucleoside diphosphate kinase (No1)
   ATP + dTDP + 2.0886e-05 prot_W0T4F5 => ADP + dTTP  (cytoplasm)
   Genes: W0T4F5_KLUMD

394. nucleoside diphosphate kinase (No1)
   ATP + GDP + 1.3323e-07 prot_W0T4F5 => ADP + GTP  (cytoplasm)
   Genes: W0T4F5_KLUMD

395. nucleoside diphosphate kinase (No1)
   ATP + IDP + 1.3323e-07 prot_W0T4F5 => ADP + ITP  (cytoplasm)
   Genes: W0T4F5_KLUMD

396. nucleoside-diphosphate kinase (ATP:UDP) (No1)
   ATP + UDP + 1.3323e-07 prot_W0T4F5 => ADP + UTP  (cytoplasm)
   Genes: W0T4F5_KLUMD

397. proline oxidase (NAD) (No1)
   FAD [mitochondrion] + L-proline [mitochondrion] + 0.00015319 prot_W0TBY7 [cytoplasm] => 1-pyrroline-5-carboxylate [mitochondrion] + FADH2 [mitochondrion]
   Genes: W0TBY7_KLUMD

398. pyrroline-5-carboxylate reductase (No1)
   1-pyrroline-5-carboxylate + 2 H+ + NADPH + 4.0026e-07 prot_W0TED6 => L-proline + NADP(+)  (cytoplasm)
   Genes: W0TED6_KLUMD

399. pyruvate dehydrogenase (No1)
   coenzyme A [mitochondrion] + NAD [mitochondrion] + pyruvate [mitochondrion] + 3.9739e-06 prot_W0TFW6 [cytoplasm] + 3.9739e-06 prot_W0T5D1 [cytoplasm] + 3.9739e-06 prot_W0T7E5 [cytoplasm] + 3.9739e-06 prot_W0TER0 [cytoplasm] => acetyl-CoA [mitochondrion] + carbon dioxide [mitochondrion] + NADH [mitochondrion]
   Genes: W0T7E5_KLUMD and W0T5D1_KLUMD and W0TFW6_KLUMD and W0TER0_KLUMD

400. S-adenosyl-methionine delta-24-sterol-c-methyltransferase (No1)
   S-adenosyl-L-methionine + zymosterol + 0.025253 prot_W0TAZ1 => fecosterol + H+ + S-adenosyl-L-homocysteine  (cytoplasm)
   Genes: W0TAZ1_KLUMD

401. C-8 sterol isomerase, EC 5.-.-.-
   fecosterol => episterol  (cytoplasm)
   Genes: W0TF99_KLUMD

402. C-5 sterol desaturase, EC 1.14.19.20
   episterol + H+ + NADPH + oxygen => ergosta-5,7,24(28)-trien-3beta-ol + 2 H2O + NADP(+)  (cytoplasm)
   Genes: W0T7I0_KLUMD

403. C-22 sterol desaturase (NADP), EC 1.14.19.41
   ergosta-5,7,24(28)-trien-3beta-ol + H+ + NADPH + oxygen => ergosta-5,7,22,24(28)-tetraen-3beta-ol + 2 H2O + NADP(+)  (cytoplasm)
   Genes: W0TF60_KLUMD

404. sulfate adenylyltransferase (No1)
   ATP + H+ + sulphate + 0.00018643 prot_W0TFG9 => 5'-adenylyl sulfate + diphosphate  (cytoplasm)
   Genes: W0TFG9_KLUMD

405. tetrahydrofolate aminomethyltransferase (No1)
   5,10-methenyl-THF [mitochondrion] + H2O [mitochondrion] + 3.0899e-07 prot_W0TBW1 [cytoplasm] + 3.0899e-07 prot_W0TCR3 [cytoplasm] + 3.0899e-07 prot_W0TD64 [cytoplasm] + 3.0899e-07 prot_W0TFW6 [cytoplasm] => 5-formyltetrahydrofolic acid [mitochondrion] + H+ [mitochondrion]
   Genes: W0TCR3_KLUMD and W0TBW1_KLUMD and W0TFW6_KLUMD and W0TD64_KLUMD

406. CAAX farnesyltransferase, EC 2.5.1.58
   4-hydroxybenzoate + nonaprenyl diphosphate => diphosphate + 2 H+ + nonaprenyl 4-hydroxybenzoate  (cytoplasm)
   Genes: W0T732_KLUMD and W0TF58_KLUMD

407. CAAX farnesyltransferase (reversible), EC 2.5.1.58
   diphosphate + 2 H+ + nonaprenyl 4-hydroxybenzoate => 4-hydroxybenzoate + nonaprenyl diphosphate  (cytoplasm)
   Genes: W0T732_KLUMD and W0TF58_KLUMD

408. malonyl-CoA-ACP transacylase, EC 2.3.1.39
   malonyl-CoA + ACP1 => carboxyacetyl-ACP + coenzyme A  (mitochondrion)
   Genes: W0T619_KLUMD and W0TAX9_KLUMD

409. malonyl-CoA-ACP transacylase (reversible), EC 2.3.1.39
   carboxyacetyl-ACP + coenzyme A => malonyl-CoA + ACP1  (mitochondrion)
   Genes: W0T619_KLUMD and W0TAX9_KLUMD

410. citrate to cis-aconitate(3-), cytoplasmic (arm)
   citrate => pmet_r_0303  (cytoplasm)
   Genes: W0T7K6_KLUMD or W0T2Z0_KLUMD

411. citrate to cis-aconitate(3-), cytoplasmic (No1)
   1.382e-10 prot_W0T7K6 + pmet_r_0303 => cis-aconitate + H2O  (cytoplasm)
   Genes: W0T7K6_KLUMD

412. cis-aconitate(3-) to isocitrate (arm)
   cis-aconitate + H2O => pmet_r_2305  (cytoplasm)
   Genes: W0T7K6_KLUMD or W0T2Z0_KLUMD

413. cis-aconitate(3-) to isocitrate (No1)
   1.382e-10 prot_W0T7K6 + pmet_r_2305 => isocitrate  (cytoplasm)
   Genes: W0T7K6_KLUMD

414. cis-aconitate(3-) to isocitrate (reversible) (arm)
   isocitrate => pmet_r_2305_REV  (cytoplasm)
   Genes: W0T7K6_KLUMD or W0T2Z0_KLUMD

415. cis-aconitate(3-) to isocitrate (reversible) (No1)
   1.382e-10 prot_W0T7K6 + pmet_r_2305_REV => cis-aconitate + H2O  (cytoplasm)
   Genes: W0T7K6_KLUMD

416. citrate to cis-aconitate(3-), cytoplasmic (reversible) (arm)
   cis-aconitate + H2O => pmet_r_0303_REV  (cytoplasm)
   Genes: W0T7K6_KLUMD or W0T2Z0_KLUMD

417. citrate to cis-aconitate(3-), cytoplasmic (reversible) (No1)
   1.382e-10 prot_W0T7K6 + pmet_r_0303_REV => citrate  (cytoplasm)
   Genes: W0T7K6_KLUMD

418. citrate to cis-aconitate(3-), cytoplasmic (reversible) (No2)
   1.382e-10 prot_W0T2Z0 + pmet_r_0303_REV => citrate  (cytoplasm)
   Genes: W0T2Z0_KLUMD

419. cis-aconitate(3-) to isocitrate (reversible) (No2)
   1.382e-10 prot_W0T2Z0 + pmet_r_2305_REV => cis-aconitate + H2O  (cytoplasm)
   Genes: W0T2Z0_KLUMD

420. cis-aconitate(3-) to isocitrate (No2)
   1.382e-10 prot_W0T2Z0 + pmet_r_2305 => isocitrate  (cytoplasm)
   Genes: W0T2Z0_KLUMD

421. citrate to cis-aconitate(3-), cytoplasmic (No2)
   1.382e-10 prot_W0T2Z0 + pmet_r_0303 => cis-aconitate + H2O  (cytoplasm)
   Genes: W0T2Z0_KLUMD

422. itaconate-CoA ligase (ADP-forming) (No1)
   ATP [mitochondrion] + coenzyme A [mitochondrion] + itaconate [mitochondrion] + 4.7241e-06 prot_W0T4J0 [cytoplasm] + 4.7241e-06 prot_W0T883 [cytoplasm] => ADP [mitochondrion] + itaconyl-CoA [mitochondrion] + phosphate [mitochondrion]
   Genes: W0T4J0_KLUMD and W0T883_KLUMD

423. itaconate-CoA ligase (ADP-forming) (reversible) (No1)
   ADP [mitochondrion] + itaconyl-CoA [mitochondrion] + phosphate [mitochondrion] + 1.2626e-05 prot_W0T4J0 [cytoplasm] + 1.2626e-05 prot_W0T883 [cytoplasm] => ATP [mitochondrion] + coenzyme A [mitochondrion] + itaconate [mitochondrion]
   Genes: W0T4J0_KLUMD and W0T883_KLUMD

424. nucleoside diphosphate kinase (No1)
   ATP + dIDP + 1.3323e-07 prot_W0T4F5 => ADP + dITP  (cytoplasm)
   Genes: W0T4F5_KLUMD

425. nucleoside diphosphate kinase (reversible) (No1)
   ADP + dITP + 2.0886e-05 prot_W0T4F5 => ATP + dIDP  (cytoplasm)
   Genes: W0T4F5_KLUMD

426. nucleoside diphosphate kinase (No1)
   ATP + dUDP + 1.3323e-07 prot_W0T4F5 => ADP + dUTP  (cytoplasm)
   Genes: W0T4F5_KLUMD

427. nucleoside diphosphate kinase (reversible) (No1)
   ADP + dUTP + 2.0886e-05 prot_W0T4F5 => ATP + dUDP  (cytoplasm)
   Genes: W0T4F5_KLUMD

Subsystem: Biosynthesis of antibiotics